Organism: Hyalomma excavatum. Proteins placed by automatic annotation (unreviewed entries).

Other members. Genes: A0A131XLC1

Pathway: heparan sulfate biosynthesis (glycan metabolism) in Hyalomma excavatum.
